Organism: Eutrema salsugineum
Source: EsalsugineumCyc enzyme list, placed on PMN pathways by enzyme name (computationally predicted pathway/genome database)

Steps:
1. 2 superoxide + 2 H+ => hydrogen peroxide + dioxygen (EC 1.15.1.1; location: periplasm (sensu Gram-negative Bacteria), cytosol)
   enzyme: superoxide dismutase, encoded by THHALV10017094M.G, THHALV10014192M.G, THHALV10021449M.G, THHALV10020022M.G, THHALV10014873M.G, THHALV10026218M.G, THHALV10008927M.G, THHALV10004781M.G, THHALV10006477M.G
2. 2 hydrogen peroxide => 2 H2O + dioxygen (EC 1.11.1.6, 1.11.1.21; location: periplasm (sensu Gram-negative Bacteria), cytosol)
   enzyme: catalase, encoded by THHALV10007795M.G, THHALV10007472M.G, THHALV10024932M.G

Genes (12): THHALV10017094M.G, THHALV10014192M.G, THHALV10021449M.G, THHALV10020022M.G, THHALV10014873M.G, THHALV10026218M.G, THHALV10008927M.G, THHALV10004781M.G, THHALV10006477M.G, THHALV10007795M.G, THHALV10007472M.G, THHALV10024932M.G

This is the pathway superoxide radicals degradation

Identifier: DETOX1-PWY
Synonyms: removal of superoxide radicals
Pathway class: Reactive Oxygen Species Degradation
Part of: reactive oxygen species degradation
Evidence in the reference record: experimental

Summary (from the reference record of this pathway):
General background: All organisms living in an aerobic environment are exposed to reactive oxygen species (ROS) that are formed through metabolic processes and various environmental stresses such as drought, air pollutants, UV light and high light intensities, chilling temperatures and external chemicals [PMID 11997379]. ROS such as superoxide- and hydroxyl radicals as well as hydrogen peroxide can cause significant damage to cell organelles accommodating vital metabolic processes such as photosynthesis and respiration. Plants have developed a defense system to face oxidative stress and scavenge oxidative radicals in form of enzymes that can detoxify ROS, such as superoxide dismutase (SOD) and catalase (CAT) (this pathway). Active oxygen species are produced during the beta-oxidation of fatty acids or as a result of photorespiration [PMID 8819328]. Arabidopsis thaliana, a member of the mustard family (oilseed plants) stores energy reserves preliminary as lipids that undergo β-oxidation during germination. As a result of that metabolic process H2O2 is produced which is detoxified by catalase. Superoxide radicals are by-products of any electron chain operating in plant cells which are disposed by superoxide dismutase. As a result ROS can be found in any compartment of the cell and plants have developed small gene families encoding for SOD and CAT that are operating in the various cell compartments [PMID 9765550] [PMID 9214587]. About the pathway: SOD's represent the first line of defense against ROS converting superoxide radicals to hydrogen peroxide and water. SOD's are differentiated with regard to their metal cofactor. There are iron-dependent, manganese-dependent and copper/zinc-dependent SOD's found in plants which differ not only by their metal cofactor but also by their subcellular location. FeSOD's are located in chloroplasts and are regarded as the most ancient SOD group. MnSOD's are found in the mitochondrion and the peroxisome and are structurally very similar to FeSOD's. The last group, the Cu-ZnSOD's operates in chloroplasts, the cytosol and even extracellular space. They are structurally very different from the other two SOD groups because of the different electrical properties of copper in comparison to iron or manganese that caused a major structural change of the protein [PMID 11997379]. To date seven SOD's have been identified Arabidopsis, three of them iron-dependent, three having copper as metal cofactor and one manganese-dependent SOD [PMID 1731963] [PMID 2263641] [PMID 9765550]. It has been demonstrated that a copper-chaperone (AtCCS, At1g12520) is crucial for the activation of all three Cu/Zn-dependent SOD's in Arabdiopsis. The SOD holoenzyme usually constitutes either a homodimer or a homotetramer. However, the exact composition of the SOD's in Arabidopsis is currently not known and remains to be verified (here displayed as polypeptides). Catalase is second in the defense line against active oxygen converting hydrogen peroxide into water and oxygen. Three genes encoding subunits of catalase and at least 6 catalase isoenzymes have been identified in Arabidopsis so far [PMID 12232134] [PMID 9214587] [PMID 8819328] [PMID 8668130]. Besides their implication in detoxifying ROS, catalase is thought to play a role in the signal transduction pathway in plants leading to the development of SAR (systemic aquired resistance) [PMID 7953568]. The functional protein of catalase is a tetramer but the question whether it exists as homo- or heterotetramer of the corresponding subunits remains to be investigated.
